# Pentose phosphate pathway - Blautia massiliensis
KEGG pathway bmas00030
Organism: Blautia massiliensis (Prokaryotes > Bacteria > Clostridia > Blautia)
The steps and any description are KEGG's general ones. This genome's genes are matched to them by orthology.
Class: Metabolism > Carbohydrate metabolism

[Pentose phosphate pathway, non-oxidative phase, fructose-6P => ribose-5P (module M00007, complete in this genome)]
1. D-Fructose 6-phosphate + D-Glyceraldehyde 3-phosphate <=> D-Erythrose 4-phosphate + D-Xylulose 5-phosphate (R01067, EC 2.2.1.1). Catalysed by transketolase: LK422_02560, LK422_02565.
2. D-Erythrose 4-phosphate + D-Fructose 6-phosphate <=> Sedoheptulose 7-phosphate + D-Glyceraldehyde 3-phosphate. Sedoheptulose 7-phosphate + D-Glyceraldehyde 3-phosphate <=> D-Erythrose 4-phosphate + D-Fructose 6-phosphate (R08575, EC 2.2.1.2). Catalysed by transaldolase: fsa (LK422_02555).
3. Sedoheptulose 7-phosphate + D-Glyceraldehyde 3-phosphate <=> D-Ribose 5-phosphate + D-Xylulose 5-phosphate (R01641, EC 2.2.1.1). Catalysed by transketolase: LK422_02560, LK422_02565.
4. D-Xylulose 5-phosphate <=> D-Ribulose 5-phosphate. D-Ribulose 5-phosphate <=> D-Xylulose 5-phosphate (R01529, EC 5.1.3.1). Catalysed by ribulose-phosphate 3-epimerase: rpe (LK422_14395).
5. D-Ribulose 5-phosphate <=> D-Ribose 5-phosphate. D-Ribose 5-phosphate <=> D-Ribulose 5-phosphate (R01056, EC 5.3.1.6). Catalysed by ribose 5-phosphate isomerase B: rpiB (LK422_04610).

[Pentose phosphate pathway (Pentose phosphate cycle) (module M00004, partly present)]
1. beta-D-Glucose 6-phosphate => D-Glucono-1,5-lactone 6-phosphate. Reaction R02736 or R10907. No gene is listed for this step.
2. D-Glucono-1,5-lactone 6-phosphate => 6-Phospho-D-gluconate. D-Glucono-1,5-lactone 6-phosphate + H2O <=> 6-Phospho-D-gluconate (R02035, EC 3.1.1.31). Catalysed by 6-phosphogluconolactonase: LK422_06410.
3. 6-Phospho-D-gluconate => D-Ribulose 5-phosphate. Reaction R01528 or R10221. No gene is listed for this step.
4. D-Ribulose 5-phosphate <=> D-Xylulose 5-phosphate. Reaction R01529 (rpe), as in step 4 of module M00007.
5. From the product of step 3: D-Ribulose 5-phosphate <=> D-Ribose 5-phosphate. Reaction R01056 (rpiB), as in step 5 of module M00007.
6. D-Ribose 5-phosphate + D-Xylulose 5-phosphate <=> Sedoheptulose 7-phosphate + D-Glyceraldehyde 3-phosphate. Reaction R01641 (LK422_02560, LK422_02565), as in step 3 of module M00007.
7. Sedoheptulose 7-phosphate + D-Glyceraldehyde 3-phosphate <=> D-Erythrose 4-phosphate + D-Fructose 6-phosphate. Reaction R08575 (fsa), as in step 2 of module M00007.
8. D-Erythrose 4-phosphate + D-Xylulose 5-phosphate <=> D-Fructose 6-phosphate + D-Glyceraldehyde 3-phosphate. Reaction R01067 (LK422_02560, LK422_02565), as in step 1 of module M00007.
9. D-Fructose 6-phosphate <=> alpha-D-Glucose 6-phosphate. alpha-D-Glucose 6-phosphate <=> D-Fructose 6-phosphate (R13199, EC 5.3.1.9). Catalysed by glucose-6-phosphate isomerase: LK422_04475, LK422_06815.
10. alpha-D-Glucose 6-phosphate <=> beta-D-Glucose 6-phosphate (R02739, EC 5.3.1.9). Catalysed by glucose-6-phosphate isomerase: LK422_04475, LK422_06815.

[Formaldehyde assimilation, ribulose monophosphate pathway (module M00345, partly present)]
1. D-Ribulose 5-phosphate + Formaldehyde <=> D-arabino-Hex-3-ulose 6-phosphate. Reaction R05338. No gene is listed for this step.
2. D-arabino-Hex-3-ulose 6-phosphate <=> D-Fructose 6-phosphate. Reaction R05339. No gene is listed for this step.
3. D-Fructose 6-phosphate => D-Fructose 1,6-bisphosphate. ATP + D-Fructose 6-phosphate <=> ADP + D-Fructose 1,6-bisphosphate (R00756, EC 2.7.1.11). Catalysed by 6-phosphofructokinase 1: pfkA (LK422_17170); ATP-dependent phosphofructokinase / diphosphate-dependent phosphofructokinase: LK422_02530, LK422_04245.
4. D-Fructose 1,6-bisphosphate <=> D-Glyceraldehyde 3-phosphate. D-Fructose 1,6-bisphosphate <=> Glycerone phosphate + D-Glyceraldehyde 3-phosphate (R01068, EC 4.1.2.13). Catalysed by fructose-bisphosphate aldolase, class II: LK422_04465, LK422_11315, fba (LK422_11945).

[Further reactions]
* 2-Dehydro-3-deoxy-6-phospho-D-gluconate <=> D-Glyceraldehyde 3-phosphate + Pyruvate (R05605, EC 4.1.2.14). Catalysed by 2-dehydro-3-deoxyphosphogluconate aldolase / (4S)-4-hydroxy-2-oxoglutarate aldolase: LK422_13200, LK422_16095.
* D-Ribose 5-phosphate <=> 5-Phospho-alpha-D-ribose 1-diphosphate. ATP + D-Ribose 5-phosphate <=> AMP + 5-Phospho-alpha-D-ribose 1-diphosphate (R01049, EC 2.7.6.1). Catalysed by ribose-phosphate pyrophosphokinase: LK422_02430, LK422_06195.
* 2-Dehydro-3-deoxy-D-gluconate => 2-Dehydro-3-deoxy-6-phospho-D-gluconate. ATP + 2-Dehydro-3-deoxy-D-gluconate <=> ADP + 2-Dehydro-3-deoxy-6-phospho-D-gluconate (R01541, EC 2.7.1.45). Catalysed by 2-dehydro-3-deoxygluconokinase: LK422_13205, LK422_16090.
* D-Fructose 6-phosphate <=> D-Fructose 1,6-bisphosphate. Diphosphate + D-Fructose 6-phosphate <=> Orthophosphate + D-Fructose 1,6-bisphosphate (R00764, EC 2.7.1.90). Catalysed by ATP-dependent phosphofructokinase / diphosphate-dependent phosphofructokinase: LK422_02530, LK422_04245.
* D-Fructose 1,6-bisphosphate => D-Fructose 6-phosphate. D-Fructose 1,6-bisphosphate + H2O <=> D-Fructose 6-phosphate + Orthophosphate (R00762, EC 3.1.3.11). Catalysed by fructose-1,6-bisphosphatase III: LK422_11745.
* alpha-D-Glucose 6-phosphate <=> beta-D-Fructose 6-phosphate (R02740, EC 5.3.1.9). Catalysed by glucose-6-phosphate isomerase: LK422_04475, LK422_06815.
* alpha-D-Ribose 1-phosphate <=> D-Ribose 5-phosphate (R01057, EC 5.4.2.2, 5.4.2.7). Catalysed by phosphoglucomutase: LK422_12080; phosphopentomutase: LK422_16000.
* 2-Deoxy-D-ribose 1-phosphate <=> 2-Deoxy-D-ribose 5-phosphate (R02749, EC 5.4.2.7). Catalysed by phosphopentomutase: LK422_16000.
* 2-Deoxy-D-ribose 5-phosphate <=> D-Glyceraldehyde 3-phosphate. 2-Deoxy-D-ribose 5-phosphate <=> D-Glyceraldehyde 3-phosphate + Acetaldehyde (R01066, EC 4.1.2.4). Catalysed by deoxyribose-phosphate aldolase: deoC (LK422_15995).

[Modules complete in this genome]
* PRPP biosynthesis, ribose-5P => PRPP (M00005)
* Pentose phosphate pathway, non-oxidative phase, fructose-6P => ribose-5P (M00007)
